Organism: Nocardioides scoriae. Proteins placed by automatic annotation (unreviewed entries).

Member: glycine hydroxymethyltransferase (EC 2.1.2.1). Genes: glyA (SAMN04488570_0668, A0A1H1MSX6)
  (6R)-5,10-methylene-5,6,7,8-tetrahydrofolate + glycine + H2O = (6S)-5,6,7,8-tetrahydrofolate + L-serine [RHEA:15481]
Member: methylenetetrahydrofolate reductase (NADH) (EC 1.5.1.54); methylenetetrahydrofolate reductase [NAD(P)H] (EC 1.5.1.20). Genes: SAMN04488570_0065 (A0A1H1L6S4)
  (6S)-5-methyl-5,6,7,8-tetrahydrofolate + NAD(+) = (6R)-5,10-methylene-5,6,7,8-tetrahydrofolate + NADH + H(+) [RHEA:19821]
Member: methenyltetrahydrofolate cyclohydrolase (EC 3.5.4.9); methylenetetrahydrofolate dehydrogenase (NADP(+)) (EC 1.5.1.5). Genes: folD (SAMN04488570_1670, A0A1H1RF70)
  (6R)-5,10-methenyltetrahydrofolate + H2O = (6R)-10-formyltetrahydrofolate + H(+) [RHEA:23700]
  (6R)-5,10-methylene-5,6,7,8-tetrahydrofolate + NADP(+) = (6R)-5,10-methenyltetrahydrofolate + NADPH [RHEA:22812]
Other members. Genes: SAMN04488570_2567 (A0A1H1UN60)

Pathway: tetrahydrofolate interconversion (one-carbon metabolism) in Nocardioides scoriae.
